Organism: Silvanigrella paludirubra. Proteins placed by automatic annotation (unreviewed entries).

Member: apolipoprotein N-acyltransferase (EC 2.3.1.269). Genes: lnt (GCL60_15375, A0A6N6VNW0), lnt (GCL60_12375, A0A6N6VUU2)
  N-terminal S-1,2-diacyl-sn-glyceryl-L-cysteinyl-[lipoprotein] + a glycerophospholipid = N-acyl-S-1,2-diacyl-sn-glyceryl-L-cysteinyl-[lipoprotein] + a 2-acyl-sn-glycero-3-phospholipid + H(+) [RHEA:48228]

Pathway: lipoprotein biosynthesis (N-acyl transfer) (protein modification) in Silvanigrella paludirubra.
